FAD biosynthesis in Actinomycetospora succinea

Class: Cofactor biosynthesis. Proteins placed by automatic annotation (unreviewed entries).

Sub-pathway: FAD from FMN
Step 1 of 1: FAD synthase (EC 2.7.7.2); riboflavin kinase (EC 2.7.1.26). Genes: EV188_101912 (A0A4R6VT25)
  FMN + ATP + H(+) = FAD + diphosphate [RHEA:17237]
  riboflavin + ATP = FMN + ADP + H(+) [RHEA:14357]
